Organism: Janthinobacterium agaricidamnosum NBRC 102515 = DSM 9628. Proteins placed by automatic annotation (unreviewed entries).

Sub-pathway: 5-aminolevulinate from L-glutamyl-tRNA(Glu)
Step 1 of 2: glutamyl-tRNA reductase (EC 1.2.1.70). Genes: hemA (GJA_5178, W0VDM3)
  (S)-4-amino-5-oxopentanoate + tRNA(Glu) + NADP(+) = L-glutamyl-tRNA(Glu) + NADPH + H(+) [RHEA:12344]
Step 2 of 2: glutamate-1-semialdehyde 2,1-aminomutase (EC 5.4.3.8). Genes: hemL (GJA_765, W0UXZ2)
  (S)-4-amino-5-oxopentanoate = 5-aminolevulinate [RHEA:14265]

Sub-pathway: coproporphyrinogen-III from 5-aminolevulinate
Step 1 of 4: porphobilinogen synthase (EC 4.2.1.24). Genes: GJA_4913 (W0VCA0)
  2 5-aminolevulinate = porphobilinogen + 2 H2O + H(+) [RHEA:24064]
Step 2 of 4: hydroxymethylbilane synthase (EC 2.5.1.61). Genes: hemC (GJA_1413, W0V2G0)
  4 porphobilinogen + H2O = hydroxymethylbilane + 4 NH4(+) [RHEA:13185]
Step 3 of 4: uroporphyrinogen-III synthase (EC 4.2.1.75). Genes: GJA_1414 (W0V482)
  hydroxymethylbilane = uroporphyrinogen III + H2O [RHEA:18965]
Step 4 of 4: uroporphyrinogen decarboxylase (EC 4.1.1.37). Genes: hemE (GJA_88, W0UYN1)
  uroporphyrinogen III + 4 H(+) = coproporphyrinogen III + 4 CO2 [RHEA:19865]

Sub-pathway: protoporphyrinogen-IX from coproporphyrinogen-III (AdoMet route)
Step 1 of 1: coproporphyrinogen dehydrogenase (EC 1.3.98.3). Genes: hemN (GJA_5442, W0VF07)
  coproporphyrinogen III + 2 S-adenosyl-L-methionine = protoporphyrinogen IX + 2 5'-deoxyadenosine + 2 L-methionine + 2 CO2 [RHEA:15425]

Sub-pathway: protoporphyrinogen-IX from coproporphyrinogen-III (O2 route)
Step 1 of 1: coproporphyrinogen oxidase (EC 1.3.3.3). Genes: hemF (GJA_980, W0V186)
  coproporphyrinogen III + O2 + 2 H(+) = protoporphyrinogen IX + 2 CO2 + 2 H2O [RHEA:18257]

Sub-pathway: protoporphyrin-IX from protoporphyrinogen-IX
Step 1 of 1. Genes: GJA_408 (W0UX36)
  protoporphyrinogen IX + 3 A = protoporphyrin IX + 3 AH2 [RHEA:62000]

Pathway: protoporphyrin-IX biosynthesis (porphyrin-containing compound metabolism) in Janthinobacterium agaricidamnosum NBRC 102515 = DSM 9628.
